Ubiquinone biosynthesis in Lysobacter enzymogenes M497-1

Genome GCF_002355975.1 (Gammaproteobacteria); 6 of 9 orthologous groups present.

- UbiC, Chorismate lyase (COG3161; EC 4.1.3.40): LEN_RS03805 (WP_096376725.1, 167 aa)
  chorismate = 4-hydroxybenzoate + pyruvate
- UbiA, 4-hydroxybenzoate polyprenyltransferase (COG0382; EC 2.5.1.39): LEN_RS01300 (WP_096376354.1, 303 aa)
  an all-trans-polyprenyl diphosphate + 4-hydroxybenzoate = a 4-hydroxy-3-(all-trans-polyprenyl)benzoate + diphosphate
- UbiH, 2-polyprenyl-6-methoxyphenol hydroxylase (COG0654; EC 1.14.13.240): LEN_RS06095 (WP_172437360.1, 424 aa), LEN_RS06100 (WP_096377074.1, 399 aa), LEN_RS11655 (WP_096377999.1, 455 aa), LEN_RS11990 (WP_096378147.1, 498 aa)
  a 2-(all-trans-polyprenyl)phenol + NADPH + O2 + H(+) = a 3-(all-trans-polyprenyl)benzene-1,2-diol + NADP(+) + H2O
- AarF, Probable protein kinase of UbiI (COG0661): LEN_RS23375 (WP_096382357.1, 561 aa)
- UbiG, 2-polyprenyl-6-hydroxyphenol methylase (COG2227; EC 2.1.1.222): LEN_RS04700 (WP_096376862.1, 296 aa), LEN_RS12420 (WP_172437238.1, 6303 aa), LEN_RS15170 (WP_096379003.1, 202 aa), LEN_RS15625 (WP_096379075.1, 256 aa), LEN_RS16705 (WP_096379232.1, 233 aa), LEN_RS20090 (WP_096380265.1, 357 aa)
  a 3-(all-trans-polyprenyl)benzene-1,2-diol + S-adenosyl-L-methionine = a 2-methoxy-6-(all-trans-polyprenyl)phenol + S-adenosyl-L-homocysteine + H(+)
- COQ7, Demethoxyubiquinone hydroxylase (COG2941; EC 1.14.99.60): LEN_RS04570 (WP_074862331.1, 213 aa)
  a 5-methoxy-2-methyl-3-(all-trans-polyprenyl)benzene-1,4-diol + AH2 + O2 = a 3-demethylubiquinol + A + H2O
Not found in this genome: UbiD (COG0043), UbiX (COG0163), COQ4 (COG5031)
